Selenocysteinyl-tRNA(Sec) biosynthesis in Acidocella aminolytica 101 = DSM 11237

Class: Aminoacyl-tRNA biosynthesis. Proteins placed by automatic annotation (unreviewed entries).

Sub-pathway: L-seryl-tRNA(Sec) from L-serine and tRNA(Sec)
Step 1 of 1: serine--tRNA ligase (EC 6.1.1.11). Genes: serS (Aam_011_021, A0A0D6PAW7)
  tRNA(Sec) + L-serine + ATP = L-seryl-tRNA(Sec) + AMP + diphosphate + H(+) [RHEA:42580]
  tRNA(Ser) + L-serine + ATP = L-seryl-tRNA(Ser) + AMP + diphosphate + H(+) [RHEA:12292]
